# ECI1
Organism: Homo sapiens

Predicted complexes listed under this subunit:
ECHS1, ECI1 [hu.MAP3]
GSR, PSAP, HMGCL, ECI1, ISCU [hu.MAP2]
GSR, PSAP, ECI1, LONRF1, ISCU [hu.MAP2]
COX6B1, ECI1, ACOX1, PALLD [Havugimana2012]